EMBL GEMs Neisseria animaloris DSM 21642: Transport, Inner Membrane
Organism: Neisseria animaloris DSM 21642
128 reactions and 46 genes.
The model file names no subsystems; reactions are grouped by the subsystem or pathway that their identifiers have in BiGG, VMH, KEGG or MetaCyc, so a group may be only a fragment of its pathway.

1. 1,2 diacylglycerol transport via flipping (periplasm to cytoplasm, n-C12:0) (12DGR120tipp)
   1,2-Diacyl-sn-glycerol (didodecanoyl, n-C12:0) [periplasm] -> 1,2-Diacyl-sn-glycerol (didodecanoyl, n-C12:0) [cytosol]

2. (R)-Propane-1,2-diol facilitated transport (periplasm) (12PPDRtpp)
   (R)-Propane-1,2-diol [periplasm] <-> (R)-Propane-1,2-diol [cytosol]

3. 2-Acyl-sn-glycero-3-phosphatidate (n-C12:0) transporter via facilitated diffusion (periplasm) (2AGPA120tipp)
   2-dodecanoyl-sn-glycerol 3-phosphate [periplasm] -> 2-dodecanoyl-sn-glycerol 3-phosphate [cytosol]

4. 2-Acyl-sn-glycero-3-phosphatidate (n-C14:0) transporter via facilitated diffusion (periplasm) (2AGPA140tipp)
   2-tetradecanoyl-sn-glycerol 3-phosphate [periplasm] -> 2-tetradecanoyl-sn-glycerol 3-phosphate [cytosol]

5. 2-Acyl-sn-glycero-3-phosphatidate (n-C14:1) transporter via facilitated diffusion (periplasm) (2AGPA141tipp)
   2-tetradec-7-enoyl-sn-glycerol 3-phosphate [periplasm] -> 2-tetradec-7-enoyl-sn-glycerol 3-phosphate [cytosol]

6. 2-Acyl-sn-glycero-3-phosphatidate (n-C16:0) transporter via facilitated diffusion (periplasm) (2AGPA160tipp)
   2-hexadecanoyl-sn-glycerol 3-phosphate [periplasm] -> 2-hexadecanoyl-sn-glycerol 3-phosphate [cytosol]

7. 2-Acyl-sn-glycero-3-phosphatidate (n-C16:1) transporter via facilitated diffusion (periplasm) (2AGPA161tipp)
   2-hexadec-9-enoyl-sn-glycerol 3-phosphate [periplasm] -> 2-hexadec-9-enoyl-sn-glycerol 3-phosphate [cytosol]

8. 2-Acyl-sn-glycero-3-phosphatidate (n-C18:0) transporter via facilitated diffusion (periplasm) (2AGPA180tipp)
   2-octadecanoyl-sn-glycerol 3-phosphate [periplasm] -> 2-octadecanoyl-sn-glycerol 3-phosphate [cytosol]

9. 2-Acyl-sn-glycero-3-phosphatidate (n-C18:1) transporter via facilitated diffusion (periplasm) (2AGPA181tipp)
   2-octadec-11-enoyl-sn-glycerol 3-phosphate [periplasm] -> 2-octadec-11-enoyl-sn-glycerol 3-phosphate [cytosol]

10. 2-Acyl-sn-glycero-3-phosphoethanolamine (n-C12:0) transporter via facilitated diffusion (periplasm) (2AGPE120tipp)
   2-Acyl-sn-glycero-3-phosphoethanolamine (n-C12:0) [periplasm] -> 2-Acyl-sn-glycero-3-phosphoethanolamine (n-C12:0) [cytosol]

11. 2-Acyl-sn-glycero-3-phosphoethanolamine (n-C14:0) transporter via facilitated diffusion (periplasm) (2AGPE140tipp)
   2-Acyl-sn-glycero-3-phosphoethanolamine (n-C14:0) [periplasm] -> 2-Acyl-sn-glycero-3-phosphoethanolamine (n-C14:0) [cytosol]

12. 2-Acyl-sn-glycero-3-phosphoethanolamine (n-C14:1) transporter via facilitated diffusion (periplasm) (2AGPE141tipp)
   2-Acyl-sn-glycero-3-phosphoethanolamine (n-C14:1) [periplasm] -> 2-Acyl-sn-glycero-3-phosphoethanolamine (n-C14:1) [cytosol]

13. 2-Acyl-sn-glycero-3-phosphoethanolamine (n-C16:0) transporter via facilitated diffusion (periplasm) (2AGPE160tipp)
   2-Acyl-sn-glycero-3-phosphoethanolamine (n-C16:0) [periplasm] -> 2-Acyl-sn-glycero-3-phosphoethanolamine (n-C16:0) [cytosol]

14. 2-Acyl-sn-glycero-3-phosphoethanolamine (n-C16:1) transporter via facilitated diffusion (periplasm) (2AGPE161tipp)
   2-Acyl-sn-glycero-3-phosphoethanolamine (n-C16:1) [periplasm] -> 2-Acyl-sn-glycero-3-phosphoethanolamine (n-C16:1) [cytosol]

15. 2-Acyl-sn-glycero-3-phosphoethanolamine (n-C18:0) transporter via facilitated diffusion (periplasm) (2AGPE180tipp)
   2-Acyl-sn-glycero-3-phosphoethanolamine (n-C18:0) [periplasm] -> 2-Acyl-sn-glycero-3-phosphoethanolamine (n-C18:0) [cytosol]

16. 2-Acyl-sn-glycero-3-phosphoethanolamine (n-C18:1) transporter via facilitated diffusion (periplasm) (2AGPE181tipp)
   2-Acyl-sn-glycero-3-phosphoethanolamine (n-C18:1) [periplasm] -> 2-Acyl-sn-glycero-3-phosphoethanolamine (n-C18:1) [cytosol]

17. 2-Acyl-sn-glycero-3-phosphoglycerol (n-C12:0) transporter via facilitated diffusion (periplasm) (2AGPG120tipp)
   2-Acyl-sn-glycero-3-phosphoglycerol (n-C12:0) [periplasm] -> 2-Acyl-sn-glycero-3-phosphoglycerol (n-C12:0) [cytosol]

18. 2-Acyl-sn-glycero-3-phosphoglycerol (n-C14:0) transporter via facilitated diffusion (periplasm) (2AGPG140tipp)
   2-Acyl-sn-glycero-3-phosphoglycerol (n-C14:0) [periplasm] -> 2-Acyl-sn-glycero-3-phosphoglycerol (n-C14:0) [cytosol]

19. 2-Acyl-sn-glycero-3-phosphoglycerol (n-C14:1) transporter via facilitated diffusion (periplasm) (2AGPG141tipp)
   2-Acyl-sn-glycero-3-phosphoglycerol (n-C14:1) [periplasm] -> 2-Acyl-sn-glycero-3-phosphoglycerol (n-C14:1) [cytosol]

20. 2-Acyl-sn-glycero-3-phosphoglycerol (n-C16:0) transporter via facilitated diffusion (periplasm) (2AGPG160tipp)
   2-Acyl-sn-glycero-3-phosphoglycerol (n-C16:0) [periplasm] -> 2-Acyl-sn-glycero-3-phosphoglycerol (n-C16:0) [cytosol]

21. 2-Acyl-sn-glycero-3-phosphoglycerol (n-C16:1) transporter via facilitated diffusion (periplasm) (2AGPG161tipp)
   2-Acyl-sn-glycero-3-phosphoglycerol (n-C16:1) [periplasm] -> 2-Acyl-sn-glycero-3-phosphoglycerol (n-C16:1) [cytosol]

22. 2-Acyl-sn-glycero-3-phosphoglycerol (n-C18:0) transporter via facilitated diffusion (periplasm) (2AGPG180tipp)
   2-Acyl-sn-glycero-3-phosphoglycerol (n-C18:0) [periplasm] -> 2-Acyl-sn-glycero-3-phosphoglycerol (n-C18:0) [cytosol]

23. 2-Acyl-sn-glycero-3-phosphoglycerol (n-C18:1) transporter via facilitated diffusion (periplasm) (2AGPG181tipp)
   2-Acyl-sn-glycero-3-phosphoglycerol (n-C18:1) [periplasm] -> 2-Acyl-sn-glycero-3-phosphoglycerol (n-C18:1) [cytosol]

24. D Glycerate 2 phosphate phosphate antiporter periplasm (2PGt6pp)
   Phosphate [cytosol] + D-Glycerate 2-phosphate [periplasm] -> D-Glycerate 2-phosphate [cytosol] + Phosphate [periplasm]
   Genes: WP_085390922.1

25. 3 Phospho D glycerate phosphate antiporter periplasm (3PGt6pp)
   Phosphate [cytosol] + 3-Phospho-D-glycerate [periplasm] -> 3-Phospho-D-glycerate [cytosol] + Phosphate [periplasm]
   Genes: WP_085390922.1

26. Acetoacetate transport via proton symport  (periplasm) (ACACt2pp)
   Acetoacetate [periplasm] + H+ [periplasm] <-> Acetoacetate [cytosol] + H+ [cytosol]
   Genes: WP_085391003.1

27. Na+/Acetate symport (periplasm) (ACt4pp)
   Acetate [periplasm] + Sodium [periplasm] <-> Acetate [cytosol] + Sodium [cytosol]
   Genes: WP_085390376.1

28. Adenine transport via proton symport (reversible) (periplasm) (ADEt2rpp)
   Adenine [periplasm] + H+ [periplasm] <-> Adenine [cytosol] + H+ [cytosol]
   Genes: WP_085389182.1

29. Adenosine transport in via proton symport (periplasm) (ADNt2pp)
   Adenosine [periplasm] + H+ [periplasm] <-> Adenosine [cytosol] + H+ [cytosol]

30. L-alanine transport in via sodium symport (periplasm) (ALAt4pp)
   L-Alanine [periplasm] + Sodium [periplasm] -> L-Alanine [cytosol] + Sodium [cytosol]
   Genes: WP_085389579.1

31. Allantoin transport in via proton symport (periplasm) (ALLTNt2rpp)
   Allantoin [periplasm] + H+ [periplasm] <-> Allantoin [cytosol] + H+ [cytosol]
   Genes: WP_085389857.1

32. L-asparate transport via proton symport (3 H) (periplasm) (ASPt2_3pp)
   L-Aspartate [periplasm] + 3 H+ [periplasm] -> L-Aspartate [cytosol] + 3 H+ [cytosol]
   Genes: WP_085390433.1

33. Butyrate transport via proton symport, reversible (periplasm) (BUTt2rpp)
   Butyrate (n-C4:0) [periplasm] + H+ [periplasm] <-> Butyrate (n-C4:0) [cytosol] + H+ [cytosol]
   Genes: WP_085391003.1

34. Benzoate transport in via proton symport (periplasm) (BZt1pp)
   H+ [periplasm] + Benzoate [periplasm] -> H+ [cytosol] + Benzoate [cytosol]
   Genes: WP_085389229.1

35. Choline transport via proton symport (periplasm) (CHLt2pp)
   Choline [periplasm] + H+ [periplasm] -> Choline [cytosol] + H+ [cytosol]
   Genes: WP_085390720.1

36. CO2 transporter via diffusion (periplasm) (CO2tpp)
   CO2 [periplasm] <-> CO2 [cytosol]
   Genes: none (spontaneous)

37. L-carnitine outward transport (H+ antiport) (CRNt2rpp)
   L-Carnitine [periplasm] + H+ [periplasm] <-> L-Carnitine [cytosol] + H+ [cytosol]
   Genes: WP_085390814.1

38. Chromate transport via ABC system (periplasm) (CRO4abcpp)
   ATP [cytosol] + H2O [cytosol] + Chromate [periplasm] -> ADP [cytosol] + H+ [cytosol] + Phosphate [cytosol] + Chromate [cytosol]
   Genes: WP_085389723.1 and WP_085389763.1 and WP_085389764.1 and WP_085389765.1

39. Crotonobetaine transport via ABC system (periplasm) (CTBTabcpp)
   ATP [cytosol] + H2O [cytosol] + Crotonobetaine [periplasm] -> ADP [cytosol] + Crotonobetaine [cytosol] + H+ [cytosol] + Phosphate [cytosol]

40. Cronobetaine outward transport (H+ antiport) (CTBTt2rpp)
   Crotonobetaine [periplasm] + H+ [periplasm] <-> Crotonobetaine [cytosol] + H+ [cytosol]
   Genes: WP_085390814.1

41. Copper transport via ABC system (periplasm) (CUabcpp), EC 3.6.3.4
   ATP [cytosol] + H2O [cytosol] + Cu2+ [periplasm] -> ADP [cytosol] + Cu2+ [cytosol] + H+ [cytosol] + Phosphate [cytosol]
   Genes: WP_085390384.1

42. L-cysteine export via facilitated transport (CYStpp)
   L-Cysteine [cytosol] -> L-Cysteine [periplasm]
   Genes: WP_085390911.1

43. Cytidine transport in via proton symport (periplasm) (CYTDt2pp)
   Cytidine [periplasm] + H+ [periplasm] <-> Cytidine [cytosol] + H+ [cytosol]

44. D-alanine transport in via proton symport (periplasm) (DALAt2pp)
   D-Alanine [periplasm] + H+ [periplasm] -> D-Alanine [cytosol] + H+ [cytosol]

45. Ethanol reversible transport via diffusion (periplasm) (ETOHtrpp)
   Ethanol [periplasm] <-> Ethanol [cytosol]
   Genes: none (spontaneous)

46. Fructose-6-phosphate transport via phosphate antiport (periplasm) (F6Pt6_2pp)
   2 Phosphate [cytosol] + D-Fructose 6-phosphate [periplasm] -> D-Fructose 6-phosphate [cytosol] + 2 Phosphate [periplasm]
   Genes: WP_085389496.1

47. Iron (II) transport via ABC system (GTP) (periplasm) (FE2Gabcpp)
   GTP [cytosol] + H2O [cytosol] + Fe2+ [periplasm] -> Fe2+ [cytosol] + GDP [cytosol] + H+ [cytosol] + Phosphate [cytosol]
   Genes: WP_085389934.1

48. Iron (III) transport via ABC system (GTP) (periplasm) (FE3Gabcpp)
   GTP [cytosol] + H2O [cytosol] + Fe3+ [periplasm] -> Fe3+ [cytosol] + GDP [cytosol] + H+ [cytosol] + Phosphate [cytosol]
   Genes: WP_085389934.1

49. Fumarate transport via proton symport (3 H) (periplasm) (FUMt2_3pp)
   Fumarate [periplasm] + 3 H+ [periplasm] -> Fumarate [cytosol] + 3 H+ [cytosol]
   Genes: WP_085390433.1

50. Succinate:fumarate antiporter (periplasm) (SUCFUMtpp)
   Succinate [cytosol] + Fumarate [periplasm] <-> Fumarate [cytosol] + Succinate [periplasm]
   Genes: WP_085390433.1

51. Succintate transport via proton symport (3 H) (periplasm) (SUCCt2_3pp)
   3 H+ [periplasm] + Succinate [periplasm] -> 3 H+ [cytosol] + Succinate [cytosol]
   Genes: WP_085390433.1

52. Glucose-6-phosphate transport via phosphate antiport (periplasm) (G6Pt6_2pp)
   2 Phosphate [cytosol] + D-Glucose 6-phosphate [periplasm] -> D-Glucose 6-phosphate [cytosol] + 2 Phosphate [periplasm]
   Genes: WP_085389496.1

53. D-Glucosamine 6-phosphate transport via phosphate antiport (periplasm) (GAM6Pt6_2pp)
   2 Phosphate [cytosol] + D-Glucosamine 6-phosphate [periplasm] -> D-Glucosamine 6-phosphate [cytosol] + 2 Phosphate [periplasm]
   Genes: WP_085389496.1

54. D-gluconate transport via proton symport, reversible (periplasm) (GLCNt2rpp)
   D-Gluconate [periplasm] + H+ [periplasm] <-> D-Gluconate [cytosol] + H+ [cytosol]
   Genes: WP_085389735.1 or WP_085390957.1

55. D-glucose transport in via proton symport (periplasm) (GLCt2pp)
   D-Glucose [periplasm] + H+ [periplasm] -> D-Glucose [cytosol] + H+ [cytosol]
   Genes: WP_085390188.1

56. Na+/glutamate symport (periplasm) (GLUt4pp)
   L-Glutamate [periplasm] + Sodium [periplasm] -> L-Glutamate [cytosol] + Sodium [cytosol]
   Genes: WP_085389290.1

57. Glycine betaine transport via proton symport (periplasm) (GLYBt2pp)
   Glycine betaine [periplasm] + H+ [periplasm] -> Glycine betaine [cytosol] + H+ [cytosol]
   Genes: WP_085390814.1

58. Glycolate transport via proton symport, reversible (periplasm) (GLYCLTt2rpp)
   Glycolate [periplasm] + H+ [periplasm] <-> Glycolate [cytosol] + H+ [cytosol]
   Genes: WP_085391024.1

59. Glycolate transport via sodium symport (periplasm) (GLYCLTt4pp)
   Glycolate [periplasm] + Sodium [periplasm] -> Glycolate [cytosol] + Sodium [cytosol]
   Genes: WP_085390376.1

60. Glycerol transport via channel (periplasm) (GLYCtpp)
   Glycerol [cytosol] <-> Glycerol [periplasm]
   Genes: none (spontaneous)

61. Glycine transport in via sodium symport (periplasm) (GLYt4pp)
   Glycine [periplasm] + Sodium [periplasm] -> Glycine [cytosol] + Sodium [cytosol]
   Genes: WP_085389579.1

62. Guanosine transport in via proton symport (periplasm) (GSNt2pp)
   Guanosine [periplasm] + H+ [periplasm] -> Guanosine [cytosol] + H+ [cytosol]

63. H2O transport via diffusion (periplasm) (H2Otpp)
   H2O [periplasm] <-> H2O [cytosol]
   Genes: none (spontaneous)

64. Hexanoate transport via proton symport, reversible (periplasm) (HEXt2rpp)
   H+ [periplasm] + Hexanoate (n-C6:0) [periplasm] <-> H+ [cytosol] + Hexanoate (n-C6:0) [cytosol]
   Genes: WP_085391003.1

65. KDO(2)-lipid IV A transport via ABC system (periplasm) (K2L4Aabcpp)
   ATP [cytosol] + H2O [cytosol] + KDO(2)-lipid IV(A) [cytosol] -> ADP [cytosol] + H+ [cytosol] + Phosphate [cytosol] + KDO(2)-lipid IV(A) [periplasm]
   Genes: WP_085390346.1

66. L-lysine transport out via proton antiport (cytoplasm to periplasm) (LYSt3pp)
   L-Lysine [cytosol] + H+ [periplasm] -> H+ [cytosol] + L-Lysine [periplasm]
   Genes: WP_085390370.1

67. Malate transport via proton symport (3 H) (periplasm) (MALt2_3pp)
   3 H+ [periplasm] + L-Malate [periplasm] -> 3 H+ [cytosol] + L-Malate [cytosol]
   Genes: WP_085390433.1

68. Mannose-6-phosphate transport via phosphate antiport (periplasm) (MAN6Pt6_2pp)
   2 Phosphate [cytosol] + D-Mannose 6-phosphate [periplasm] -> D-Mannose 6-phosphate [cytosol] + 2 Phosphate [periplasm]
   Genes: WP_085389496.1

69. Methanol reversible transport via diffusion (periplasm) (MEOHtrpp)
   Methanol [periplasm] <-> Methanol [cytosol]
   Genes: none (spontaneous)

70. Nitrate transport in via proton symport (periplasm) (NO3t2pp)
   H+ [periplasm] + Nitrate [periplasm] -> H+ [cytosol] + Nitrate [cytosol]
   Genes: WP_085389854.1

71. Oxalate:Formate antiporter (periplasm) (OXFOt4pp)
   Formate [cytosol] + Oxalate [periplasm] <-> Oxalate [cytosol] + Formate [periplasm]
   Genes: WP_085390368.1

72. Phosphatidate transport via ABC system (n-C12:0, periplasm) (PA120abcpp)
   ATP [cytosol] + H2O [cytosol] + 1,2-didodecanoyl-sn-glycerol 3-phosphate [cytosol] -> ADP [cytosol] + H+ [cytosol] + Phosphate [cytosol] + 1,2-didodecanoyl-sn-glycerol 3-phosphate [periplasm]
   Genes: WP_085390346.1

73. Phosphatidate transport via ABC system (n-C14:0, periplasm) (PA140abcpp)
   ATP [cytosol] + H2O [cytosol] + 1,2-ditetradecanoyl-sn-glycerol 3-phosphate [cytosol] -> ADP [cytosol] + H+ [cytosol] + Phosphate [cytosol] + 1,2-ditetradecanoyl-sn-glycerol 3-phosphate [periplasm]
   Genes: WP_085390346.1

74. Phosphatidate transport via ABC system (n-C14:1, periplasm) (PA141abcpp)
   ATP [cytosol] + H2O [cytosol] + 1,2-ditetradec-7-enoyl-sn-glycerol 3-phosphate [cytosol] -> ADP [cytosol] + H+ [cytosol] + Phosphate [cytosol] + 1,2-ditetradec-7-enoyl-sn-glycerol 3-phosphate [periplasm]
   Genes: WP_085390346.1

75. Phosphatidate transport via ABC system (n-C16:0, periplasm) (PA160abcpp)
   ATP [cytosol] + H2O [cytosol] + 1,2-dihexadecanoyl-sn-glycerol 3-phosphate [cytosol] -> ADP [cytosol] + H+ [cytosol] + Phosphate [cytosol] + 1,2-dihexadecanoyl-sn-glycerol 3-phosphate [periplasm]
   Genes: WP_085390346.1

76. Phosphatidate transport via ABC system (n-C16:1, periplasm) (PA161abcpp)
   ATP [cytosol] + H2O [cytosol] + 1,2-dihexadec-9-enoyl-sn-glycerol 3-phosphate [cytosol] -> ADP [cytosol] + H+ [cytosol] + Phosphate [cytosol] + 1,2-dihexadec-9-enoyl-sn-glycerol 3-phosphate [periplasm]
   Genes: WP_085390346.1

77. Phosphatidate transport via ABC system (n-C18:0, periplasm) (PA180abcpp)
   ATP [cytosol] + H2O [cytosol] + 1,2-dioctadecanoyl-sn-glycerol 3-phosphate [cytosol] -> ADP [cytosol] + H+ [cytosol] + Phosphate [cytosol] + 1,2-dioctadecanoyl-sn-glycerol 3-phosphate [periplasm]
   Genes: WP_085390346.1

78. Phosphatidate transport via ABC system (n-C18:1, periplasm) (PA181abcpp)
   ATP [cytosol] + H2O [cytosol] + 1,2-dioctadec-11-enoyl-sn-glycerol 3-phosphate [cytosol] -> ADP [cytosol] + H+ [cytosol] + Phosphate [cytosol] + 1,2-dioctadec-11-enoyl-sn-glycerol 3-phosphate [periplasm]
   Genes: WP_085390346.1

79. Phenylacetic acid transport via sodium symport MSF (PACt3)
   Sodium [periplasm] + Phenylacetic acid [periplasm] <-> Sodium [cytosol] + Phenylacetic acid [cytosol]
   Genes: WP_085390376.1

80. Phosphatidylethanolamine transport via ABC system (n-C12:0, periplasm) (PE120abcpp)
   ATP [cytosol] + H2O [cytosol] + Phosphatidylethanolamine (didodecanoyl, n-C12:0) [cytosol] -> ADP [cytosol] + H+ [cytosol] + Phosphate [cytosol] + Phosphatidylethanolamine (didodecanoyl, n-C12:0) [periplasm]
   Genes: WP_085390346.1

81. Phosphatidylethanolamine transport via ABC system (n-C14:0, periplasm) (PE140abcpp)
   ATP [cytosol] + H2O [cytosol] + Phosphatidylethanolamine (ditetradecanoyl, n-C14:0) [cytosol] -> ADP [cytosol] + H+ [cytosol] + Phosphate [cytosol] + Phosphatidylethanolamine (ditetradecanoyl, n-C14:0) [periplasm]
   Genes: WP_085390346.1

82. Phosphatidylethanolamine transport via ABC system (n-C14:1, periplasm) (PE141abcpp)
   ATP [cytosol] + H2O [cytosol] + Phosphatidylethanolamine (ditetradec-7-enoyl, n-C14:1) [cytosol] -> ADP [cytosol] + H+ [cytosol] + Phosphate [cytosol] + Phosphatidylethanolamine (ditetradec-7-enoyl, n-C14:1) [periplasm]
   Genes: WP_085390346.1

83. Phosphatidylethanolamine transport via ABC system (n-C16:0, periplasm) (PE160abcpp)
   ATP [cytosol] + H2O [cytosol] + Phosphatidylethanolamine (dihexadecanoyl, n-C16:0) [cytosol] -> ADP [cytosol] + H+ [cytosol] + Phosphate [cytosol] + Phosphatidylethanolamine (dihexadecanoyl, n-C16:0) [periplasm]
   Genes: WP_085390346.1

84. Phosphatidylethanolamine transport via ABC system (n-C16:1, periplasm) (PE161abcpp)
   ATP [cytosol] + H2O [cytosol] + Phosphatidylethanolamine (dihexadec-9enoyl, n-C16:1) [cytosol] -> ADP [cytosol] + H+ [cytosol] + Phosphate [cytosol] + Phosphatidylethanolamine (dihexadec-9enoyl, n-C16:1) [periplasm]
   Genes: WP_085390346.1

85. Phosphatidylethanolamine transport via ABC system (n-C18:0, periplasm) (PE180abcpp)
   ATP [cytosol] + H2O [cytosol] + Phosphatidylethanolamine (dioctadecanoyl, n-C18:0) [cytosol] -> ADP [cytosol] + H+ [cytosol] + Phosphate [cytosol] + Phosphatidylethanolamine (dioctadecanoyl, n-C18:0) [periplasm]
   Genes: WP_085390346.1

86. Phosphatidylethanolamine transport via ABC system (n-C18:1, periplasm) (PE181abcpp)
   ATP [cytosol] + H2O [cytosol] + Phosphatidylethanolamine (dioctadec-11-enoyl, n-C18:1) [cytosol] -> ADP [cytosol] + H+ [cytosol] + Phosphate [cytosol] + Phosphatidylethanolamine (dioctadec-11-enoyl, n-C18:1) [periplasm]
   Genes: WP_085390346.1

87. Phosphoenolpyruvate phosphate antiporter periplasm (PEPt6pp)
   Phosphate [cytosol] + Phosphoenolpyruvate [periplasm] -> Phosphoenolpyruvate [cytosol] + Phosphate [periplasm]
   Genes: WP_085390922.1

88. Phosphatidylglycerol transport via ABC system (n-C12:0, periplasm) (PG120abcpp)
   ATP [cytosol] + H2O [cytosol] + Phosphatidylglycerol (didodecanoyl, n-C12:0) [cytosol] -> ADP [cytosol] + H+ [cytosol] + Phosphate [cytosol] + Phosphatidylglycerol (didodecanoyl, n-C12:0) [periplasm]
   Genes: WP_085390346.1

89. Phosphatidylglycerol transport via ABC system (n-C14:0, periplasm) (PG140abcpp)
   ATP [cytosol] + H2O [cytosol] + Phosphatidylglycerol (ditetradecanoyl, n-C14:0) [cytosol] -> ADP [cytosol] + H+ [cytosol] + Phosphate [cytosol] + Phosphatidylglycerol (ditetradecanoyl, n-C14:0) [periplasm]
   Genes: WP_085390346.1

90. Phosphatidylglycerol transport via ABC system (n-C14:1, periplasm) (PG141abcpp)
   ATP [cytosol] + H2O [cytosol] + Phosphatidylglycerol (ditetradec-7-enoyl, n-C14:1) [cytosol] -> ADP [cytosol] + H+ [cytosol] + Phosphate [cytosol] + Phosphatidylglycerol (ditetradec-7-enoyl, n-C14:1) [periplasm]
   Genes: WP_085390346.1

91. Phosphatidylglycerol transport via ABC system (n-C16:0, periplasm) (PG160abcpp)
   ATP [cytosol] + H2O [cytosol] + Phosphatidylglycerol (dihexadecanoyl, n-C16:0) [cytosol] -> ADP [cytosol] + H+ [cytosol] + Phosphate [cytosol] + Phosphatidylglycerol (dihexadecanoyl, n-C16:0) [periplasm]
   Genes: WP_085390346.1

92. Phosphatidylglycerol transport via ABC system (n-C16:1, periplasm) (PG161abcpp)
   ATP [cytosol] + H2O [cytosol] + Phosphatidylglycerol (dihexadec-9-enoyl, n-C16:1) [cytosol] -> ADP [cytosol] + H+ [cytosol] + Phosphate [cytosol] + Phosphatidylglycerol (dihexadec-9-enoyl, n-C16:1) [periplasm]
   Genes: WP_085390346.1

93. Phosphatidylglycerol transport via ABC system (n-C18:0, periplasm) (PG180abcpp)
   ATP [cytosol] + H2O [cytosol] + Phosphatidylglycerol (dioctadecanoyl, n-C18:0) [cytosol] -> ADP [cytosol] + H+ [cytosol] + Phosphate [cytosol] + Phosphatidylglycerol (dioctadecanoyl, n-C18:0) [periplasm]
   Genes: WP_085390346.1

94. Phosphatidylglycerol transport via ABC system (n-C18:1, periplasm) (PG181abcpp)
   ATP [cytosol] + H2O [cytosol] + Phosphatidylglycerol (dioctadec-11-enoyl, n-C18:1) [cytosol] -> ADP [cytosol] + H+ [cytosol] + Phosphate [cytosol] + Phosphatidylglycerol (dioctadec-11-enoyl, n-C18:1) [periplasm]
   Genes: WP_085390346.1

95. Phosphatidylglycerophosphate transport via ABC system (n-C12:0, periplasm) (PGP120abcpp)
   ATP [cytosol] + H2O [cytosol] + Phosphatidylglycerophosphate (didodecanoyl, n-C12:0) [cytosol] -> ADP [cytosol] + H+ [cytosol] + Phosphate [cytosol] + Phosphatidylglycerophosphate (didodecanoyl, n-C12:0) [periplasm]
   Genes: WP_085390346.1

96. Phosphatidylglycerophosphate transport via ABC system (n-C14:0, periplasm) (PGP140abcpp)
   ATP [cytosol] + H2O [cytosol] + Phosphatidylglycerophosphate (ditetradecanoyl, n-C14:0) [cytosol] -> ADP [cytosol] + H+ [cytosol] + Phosphate [cytosol] + Phosphatidylglycerophosphate (ditetradecanoyl, n-C14:0) [periplasm]
   Genes: WP_085390346.1

97. Phosphatidylglycerophosphate transport via ABC system (n-C14:1, periplasm) (PGP141abcpp)
   ATP [cytosol] + H2O [cytosol] + Phosphatidylglycerophosphate (ditetradec-7-enoyl, n-C14:1) [cytosol] -> ADP [cytosol] + H+ [cytosol] + Phosphate [cytosol] + Phosphatidylglycerophosphate (ditetradec-7-enoyl, n-C14:1) [periplasm]
   Genes: WP_085390346.1

98. Phosphatidylglycerophosphate transport via ABC system (n-C16:0, periplasm) (PGP160abcpp)
   ATP [cytosol] + H2O [cytosol] + Phosphatidylglycerophosphate (dihexadecanoyl, n-C16:0) [cytosol] -> ADP [cytosol] + H+ [cytosol] + Phosphate [cytosol] + Phosphatidylglycerophosphate (dihexadecanoyl, n-C16:0) [periplasm]
   Genes: WP_085390346.1

99. Phosphatidylglycerophosphate transport via ABC system (n-C16:1, periplasm) (PGP161abcpp)
   ATP [cytosol] + H2O [cytosol] + Phosphatidylglycerophosphate (dihexadec-9-enoyl, n-C16:1) [cytosol] -> ADP [cytosol] + H+ [cytosol] + Phosphate [cytosol] + Phosphatidylglycerophosphate (dihexadec-9-enoyl, n-C16:1) [periplasm]
   Genes: WP_085390346.1

100. Phosphatidylglycerophosphate transport via ABC system (n-C18:0, periplasm) (PGP180abcpp)
   ATP [cytosol] + H2O [cytosol] + Phosphatidylglycerophosphate (dioctadecanoyl, n-C18:0) [cytosol] -> ADP [cytosol] + H+ [cytosol] + Phosphate [cytosol] + Phosphatidylglycerophosphate (dioctadecanoyl, n-C18:0) [periplasm]
   Genes: WP_085390346.1

101. Phosphatidylglycerophosphate transport via ABC system (n-C18:1, periplasm) (PGP181abcpp)
   ATP [cytosol] + H2O [cytosol] + Phosphatidylglycerophosphate (dioctadec-11-enoyl, n-C18:1) [cytosol] -> ADP [cytosol] + H+ [cytosol] + Phosphate [cytosol] + Phosphatidylglycerophosphate (dioctadec-11-enoyl, n-C18:1) [periplasm]
   Genes: WP_085390346.1

102. Protoheme transport via ABC system (periplasm) (PHEMEabcpp), EC 3.6.3.41
   ATP [cytosol] + H2O [cytosol] + Protoheme [cytosol] -> ADP [cytosol] + H+ [cytosol] + Phosphate [cytosol] + Protoheme [periplasm]
   Genes: WP_085389784.1 and WP_085389785.1 and WP_085390215.1

103. Phosphate transport in via three Na+ symporter (periplasm) (PIt7ipp)
   3 Sodium [periplasm] + Phosphate [periplasm] -> 3 Sodium [cytosol] + Phosphate [cytosol]
   Genes: WP_085389549.1

104. Na+/Propionate symporter (periplasm) (PPAt4pp)
   Sodium [periplasm] + Propionate (n-C3:0) [periplasm] -> Sodium [cytosol] + Propionate (n-C3:0) [cytosol]
   Genes: WP_085389888.1

105. L-Prolinylglycine (Pro-Gly) transport via ABC system (periplasm) (PROGLYabcpp)
   ATP [cytosol] + H2O [cytosol] + L-Prolinylglycine [periplasm] -> ADP [cytosol] + H+ [cytosol] + Phosphate [cytosol] + L-Prolinylglycine [cytosol]

106. L-proline reversible transport via proton symport (periplasm) (PROt2rpp)
   H+ [periplasm] + L-Proline [periplasm] <-> H+ [cytosol] + L-Proline [cytosol]
   Genes: WP_085390814.1

107. Na+/Proline-L symporter (periplasm) (PROt4pp)
   Sodium [periplasm] + L-Proline [periplasm] -> Sodium [cytosol] + L-Proline [cytosol]
   Genes: WP_085389888.1

108. Putrescine transport via ABC system (periplasm) (PTRCabcpp), EC 3.6.3.31
   ATP [cytosol] + H2O [cytosol] + Putrescine [periplasm] -> ADP [cytosol] + H+ [cytosol] + Phosphate [cytosol] + Putrescine [cytosol]
   Genes: (WP_085390200.1 and WP_085390317.1 and WP_085390318.1 and WP_085390356.1) or (WP_085390317.1 and WP_085390318.1 and WP_085390356.1 and WP_085390512.1)

109. Putrescine/ornithine antiporter (periplasm) (PTRCORNt7pp)
   Ornithine [cytosol] + Putrescine [periplasm] <-> Putrescine [cytosol] + Ornithine [periplasm]

110. Arginine/ornithine antiporter (periplasm) (ARGORNt7pp)
   Ornithine [cytosol] + L-Arginine [periplasm] <-> L-Arginine [cytosol] + Ornithine [periplasm]
   Genes: WP_085389221.1

111. L-arginine transport out via proton antiport (cytoplasm to periplasm) (ARGt3pp)
   L-Arginine [cytosol] + H+ [periplasm] -> H+ [cytosol] + L-Arginine [periplasm]
   Genes: WP_085390370.1

112. L-serine reversible transport via proton symport (periplasm) (SERt2rpp)
   H+ [periplasm] + L-Serine [periplasm] <-> H+ [cytosol] + L-Serine [cytosol]
   Genes: WP_085390181.1

113. L-serine via sodium symport (periplasm) (SERt4pp)
   Sodium [periplasm] + L-Serine [periplasm] -> Sodium [cytosol] + L-Serine [cytosol]
   Genes: WP_085389991.1

114. Sulfite transport via ABC system (periplasm) (SO3abcpp)
   ATP [cytosol] + H2O [cytosol] + Sulfite [periplasm] -> ADP [cytosol] + H+ [cytosol] + Phosphate [cytosol] + Sulfite [cytosol]
   Genes: WP_085389723.1 and WP_085389763.1 and WP_085389764.1 and WP_085389765.1

115. Spermidine transport out via proton antiport (periplasm) (SPMDt3pp)
   Spermidine [cytosol] + H+ [periplasm] -> H+ [cytosol] + Spermidine [periplasm]
   Genes: WP_085391296.1

116. D Tartrate facilitated transport periplasm (TARTRDtpp)
   D-tartrate [periplasm] <-> D-tartrate [cytosol]

117. D-tartrate transport via proton symport (3 H) (periplasm) (TARTt2_3pp)
   3 H+ [periplasm] + D-tartrate [periplasm] -> 3 H+ [cytosol] + D-tartrate [cytosol]
   Genes: WP_085390433.1

118. L-tryptophan reversible transport via proton symport (periplasm) (TRPt2rpp)
   H+ [periplasm] + L-Tryptophan [periplasm] <-> H+ [cytosol] + L-Tryptophan [cytosol]
   Genes: WP_085390084.1

119. UHBZ1t LPAREN pp RPAREN (UHBZ1t_pp)
   H+ [periplasm] + 4-Hydroxybenzoate [periplasm] <-> 4-Hydroxybenzoate [cytosol] + H+ [cytosol]

120. Uridine transport in via proton symport (periplasm) (URIt2pp)
   H+ [periplasm] + Uridine [periplasm] <-> H+ [cytosol] + Uridine [cytosol]

121. Xanthine transport in via proton symport (periplasm) (XANt2pp)
   H+ [periplasm] + Xanthine [periplasm] -> H+ [cytosol] + Xanthine [cytosol]
   Genes: WP_085389417.1

122. Xanthine reversible transport (periplasm) (XANtpp)
   Xanthine [periplasm] <-> Xanthine [cytosol]

123. D-carnitine outward transport (H+ antiport) (CRNDt2rpp)
   D-Carnitine [periplasm] + H+ [periplasm] <-> D-Carnitine [cytosol] + H+ [cytosol]
   Genes: WP_085390814.1

124. L-carnitine/D-carnitine antiporter (periplasm) (CRNt8pp)
   D-Carnitine [cytosol] + L-Carnitine [periplasm] -> L-Carnitine [cytosol] + D-Carnitine [periplasm]

125. Indole transport via proton symport, irreversible (periplasm) (INDOLEt2pp)
   H+ [cytosol] + Indole [cytosol] -> H+ [periplasm] + Indole [periplasm]
   Genes: WP_085389166.1 or (WP_085389166.1 and WP_085389167.1)

126. Indole transport via proton symport, reversible (periplasm) (INDOLEt2rpp)
   H+ [periplasm] + Indole [periplasm] <-> H+ [cytosol] + Indole [cytosol]
   Genes: WP_085390084.1

127. L-threonine efflux transport via proton antiport (periplasm) (THRt2pp)
   L-Threonine [cytosol] + H+ [periplasm] -> H+ [cytosol] + L-Threonine [periplasm]
   Genes: WP_085389313.1

128. L-threonine  via sodium symport (periplasm) (THRt4pp)
   Sodium [periplasm] + L-Threonine [periplasm] -> Sodium [cytosol] + L-Threonine [cytosol]
   Genes: WP_085389991.1